Pathway: Monobactam biosynthesis - Thiocystis violascens
KEGG pathway tvi00261
Organism: Thiocystis violascens (Prokaryotes > Bacteria > other Gammaproteobacteria > Thiocystis)
Genes are placed on KEGG's reference pathway by orthology. The organism may not use every step.
Class: Metabolism > Biosynthesis of other secondary metabolites

Monobactams are beta-lactam antibiotics containing a monocyclic beta-lactam nucleus, which is structurally different from penicillin and cephalosporin core structures with another fused ring. This diagram shows biosynthesis of nocardicin A, a naturally occurring monobactam, via the pentapeptide formed by condensation of L-4-hydroxyphenylglycine (L-pHPG), L-arginine and L-serine. Other naturally occurring monobactams are also shown but the biosynthetic pathway is not yet fully characterized. Sulfazecin and other 3-aminomonobactamic acid derivatives are derived from serine or threonine, and tabtoxinine-beta-lactam is a phytotoxin. Aztreonam, a synthetic monobactam originally isolated as SQ 26,180 from Chromobacterium violaceum, is the first clinically used monobactam.

## Reactions
- L-Aspartate => 4-Phospho-L-aspartate. ATP + L-Aspartate <=> ADP + 4-Phospho-L-aspartate (R00480, EC 2.7.2.4). Catalysed by aspartate kinase: Thivi_0743.
- Sulfate => Adenylyl sulfate. ATP + Sulfate <=> Diphosphate + Adenylyl sulfate (R00529, EC 2.7.7.4). Catalysed by sulfate adenylyltransferase: Thivi_0893.
- Pyruvate + L-Aspartate 4-semialdehyde => (2S,4S)-4-Hydroxy-2,3,4,5-tetrahydrodipicolinate. L-Aspartate 4-semialdehyde + Pyruvate <=> (2S,4S)-4-Hydroxy-2,3,4,5-tetrahydrodipicolinate + H2O (R10147, EC 4.3.3.7). Catalysed by 4-hydroxy-tetrahydrodipicolinate synthase: Thivi_3926.
- (2S,4S)-4-Hydroxy-2,3,4,5-tetrahydrodipicolinate => 2,3,4,5-Tetrahydrodipicolinate. 2,3,4,5-Tetrahydrodipicolinate + NAD+ + H2O <=> (2S,4S)-4-Hydroxy-2,3,4,5-tetrahydrodipicolinate + NADH + H+ (R04198, EC 1.17.1.8). Catalysed by 4-hydroxy-tetrahydrodipicolinate reductase: Thivi_4599.
- (2S,4S)-4-Hydroxy-2,3,4,5-tetrahydrodipicolinate => 2,3,4,5-Tetrahydrodipicolinate. 2,3,4,5-Tetrahydrodipicolinate + NADP+ + H2O <=> (2S,4S)-4-Hydroxy-2,3,4,5-tetrahydrodipicolinate + NADPH + H+ (R04199, EC 1.17.1.8). Catalysed by 4-hydroxy-tetrahydrodipicolinate reductase: Thivi_4599.

## Other genes on the map
- Thivi_0921: aspartate-semialdehyde dehydrogenase, gamma-proteobacterial [K00133; EC 1.2.1.11]
